L-cysteine biosynthesis in Leptospira ilyithenensis

Class: Amino-acid biosynthesis. Proteins placed by automatic annotation (unreviewed entries).

Other members. Genes: EHS11_17845 (A0A4R9LLW8)
